Pathway: Tetracycline biosynthesis - Saccharothrix espanaensis
KEGG pathway sesp00253
Organism: Saccharothrix espanaensis (Prokaryotes > Bacteria > Actinomycetota > Saccharothrix)
The steps and any description are KEGG's general ones. This genome's genes are matched to them by orthology.
Class: Metabolism > Metabolism of terpenoids and polyketides

Reactions:
- Malonyl-CoA + Malonamoyl-[acyl-carrier protein] => 18-Carbamoyl-3,5,7,9,11,13,15,17-octaoxooctadecanoyl-[acp]. Malonamoyl-[acyl-carrier protein] + 8 Malonyl-CoA <=> 18-Carbamoyl-3,5,7,9,11,13,15,17-octaoxooctadecanoyl-[acp] + 8 CO2 + 8 CoA (R11516, EC 2.3.1.260). Catalysed by minimal PKS ketosynthase (KS/KS alpha): BN6_54860; minimal PKS chain-length factor (CLF/KS beta): BN6_54870; minimal PKS acyl carrier protein: acp5 (BN6_54880).
- 18-Carbamoyl-3,5,7,9,11,13,15,17-octaoxooctadecanoyl-[acp] => C-9 Reduced nonaketamide. 18-Carbamoyl-3,5,7,9,11,13,15,17-octaoxooctadecanoyl-[acp] + NADPH + H+ <=> C-9 Reduced nonaketamide + NADP+ (R06642, EC 1.1.1.-). Catalysed by ketoreductase: fabG7 (BN6_54890).

Other genes on the map:
- BN6_32530: Flavin reductase domain-containing protein [K21297; EC 1.5.1.36]
- BN6_35870: hypothetical protein [K21297; EC 1.5.1.36]
